One subsystem of Gut microbiome atlas model msp_1644, a genome-scale metabolic model of unclassified Ruminococcaceae (metagenomic species pangenome msp_1644): 14 reactions.
The model file names no subsystems; reactions are grouped by the subsystem or pathway that their identifiers have in BiGG, VMH, KEGG or MetaCyc, so a group may be only a fragment of its pathway.

1. L-Serine hydro-lyase (adding indoleglycerol-phosphate), EC 4.2.1.20
   L-Serine + indol -> H2O + L-Tryptophan  (cytosol)

2. L-Arogenate hydro-lyase (decarboxylating), EC 4.2.1.51, 4.2.1.91
   H+ + Pretyrosine -> H2O + CO2 + L-Phenylalanine  (cytosol)

3. Phosphoenolpyruvate:D-erythrose-4-phosphate, EC 2.5.1.54, 4.1.2.15
   H2O + Phosphoenolpyruvate + D-Erythrose4-phosphate -> Phosphate + H+ + DAHP  (cytosol)

4. 2-Dehydro-3-deoxy-D-arabino-heptonate 7-phosphate phosphate-lyase, EC 4.2.3.4, 4.6.1.3
   DAHP -> Phosphate + H+ + 5-Dehydroquinate  (cytosol)

5. 3-Dehydroquinate hydro-lyase, EC 4.2.1.10
   5-Dehydroquinate -> H2O + 3-Dehydroshikimate  (cytosol)

6. 3-Dehydroshikimate hydro-lyase, EC 4.2.1.-
   3-Dehydroshikimate -> H2O + Protocatechuate  (cytosol)

7. Shikimate:NADP+ 5-oxidoreductase, EC 1.1.1.25, 1.1.1.282
   NADP + Shikimate <-> NADPH + H+ + 3-Dehydroshikimate  (cytosol)

8. (1S,2R)-1-C-(indol-3-yl)glycerol 3-phosphate, EC 4.1.2.8, 4.2.1.20
   Glyceraldehyde3-phosphate + indol -> Indoleglycerol phosphate  (cytosol)

9. ATP:shikimate 3-phosphotransferase, EC 2.7.1.71
   ATP + Shikimate -> ADP + 3-phosphoshikimate  (cytosol)

10. Phosphoenolpyruvate:3-phosphoshikimate, EC 2.5.1.19
   Phosphoenolpyruvate + 3-phosphoshikimate <-> Phosphate + H+ + 5-O--1-Carboxyvinyl-3-phosphoshikimate  (cytosol)

11. 5-O-(1-Carboxyvinyl)-3-phosphoshikimate phosphate-lyase, EC 4.2.3.5
   5-O--1-Carboxyvinyl-3-phosphoshikimate -> Phosphate + H+ + Chorismate  (cytosol)

12. Chorismate pyruvatemutase, EC 5.4.99.5
   Chorismate -> Prephenate  (cytosol)

13. Prephenate hydro-lyase (decarboxylating), EC 4.2.1.51, 4.2.1.91
   H+ + Prephenate -> H2O + CO2 + Phenylpyruvate  (cytosol)

14. Prephenate:NAD+ oxidoreductase(decarboxylating), EC 1.3.1.12, 1.3.1.43, 1.3.1.52
   NAD + Prephenate -> NADH + CO2 + p-hydroxyphenylpyruvate  (cytosol)

Subsystem: Phenylalanine, tyrosine and tryptophan biosynthesis